A KEGG organism pathway
Organism: Vagococcus coleopterorum (Prokaryotes > Bacteria > Bacilli > Vagococcus)
Derived from the reference map by orthology, which does not show that the pathway is active here.
Only part of this genome's gene assignments is listed here.

[Reaction sequence 1]
1) Tetrahydrofolate <=> 5,10-Methylenetetrahydrofolate. 5,10-Methylenetetrahydrofolate + Glycine + H2O <=> Tetrahydrofolate + L-Serine (R00945, EC 2.1.2.1). Catalysed by glycine hydroxymethyltransferase: G7081_04005.
2) 5,10-Methylenetetrahydrofolate <=> 5,10-Methenyltetrahydrofolate. 5,10-Methylenetetrahydrofolate + NADP+ <=> 5,10-Methenyltetrahydrofolate + NADPH (R01220, EC 1.5.1.5). Catalysed by methylenetetrahydrofolate dehydrogenase (NADP+) / methenyltetrahydrofolate cyclohydrolase: G7081_00075.
3) 5,10-Methenyltetrahydrofolate <=> 10-Formyltetrahydrofolate. 5,10-Methenyltetrahydrofolate + H2O <=> 10-Formyltetrahydrofolate + H+ (R01655, EC 3.5.4.9). Catalysed by methylenetetrahydrofolate dehydrogenase (NADP+) / methenyltetrahydrofolate cyclohydrolase: G7081_00075.
4) 10-Formyltetrahydrofolate <=> Tetrahydrofolate. Tetrahydrofolate + Formate + ATP <=> ADP + Orthophosphate + 10-Formyltetrahydrofolate (R00943, EC 6.3.4.3). Catalysed by formate--tetrahydrofolate ligase: G7081_04880.

[Further reactions]
* L-Methionine => S-Adenosyl-L-methionine. Orthophosphate + Diphosphate + S-Adenosyl-L-methionine <=> ATP + L-Methionine + H2O (R00177, EC 2.5.1.6). Catalysed by S-adenosylmethionine synthetase: G7081_02730.
* 5,10-Methylenetetrahydrofolate <=> Dihydrofolate. dUMP + 5,10-Methylenetetrahydrofolate <=> Dihydrofolate + dTMP (R02101, EC 2.1.1.45). Catalysed by thymidylate synthase: G7081_05740.
* Dihydrofolate <=> Tetrahydrofolate. Tetrahydrofolate + NAD+ <=> Dihydrofolate + NADH + H+ (R00936, EC 1.5.1.3). Catalysed by dihydrofolate reductase: G7081_05745.
* Dihydrofolate <=> Tetrahydrofolate. Tetrahydrofolate + NADP+ <=> Dihydrofolate + NADPH + H+ (R00939, EC 1.5.1.3). Catalysed by dihydrofolate reductase: G7081_05745.
* Folinic acid => 5,10-Methenyltetrahydrofolate. ATP + Folinic acid + H+ <=> ADP + Orthophosphate + 5,10-Methenyltetrahydrofolate (R02301, EC 6.3.3.2). Catalysed by 5-formyltetrahydrofolate cyclo-ligase: G7081_03905.
* Folate => Tetrahydrofolate. Tetrahydrofolate + 2 NAD+ <=> Folate + 2 NADH + 2 H+ (R00937, EC 1.5.1.3). Catalysed by dihydrofolate reductase: G7081_05745.
* Folate => Tetrahydrofolate. Tetrahydrofolate + 2 NADP+ <=> Folate + 2 NADPH + 2 H+ (R00940, EC 1.5.1.3). Catalysed by dihydrofolate reductase: G7081_05745.
* Folate <=> Dihydrofolate. Dihydrofolate + NAD+ <=> Folate + NADH + H+ (R02235, EC 1.5.1.3). Catalysed by dihydrofolate reductase: G7081_05745.
* Folate <=> Dihydrofolate. Dihydrofolate + NADP+ <=> Folate + NADPH + H+ (R02236, EC 1.5.1.3). Catalysed by dihydrofolate reductase: G7081_05745.

[Other genes on the map]
* lpdA (G7081_07465): dihydrolipoyl dehydrogenase [K00382; EC 1.8.1.4]
* G7081_04035: glycine cleavage system protein H [K02437]

This pathway is One carbon pool by folate - Vagococcus coleopterorum.
KEGG pathway vah00670
Class: Metabolism > Metabolism of cofactors and vitamins

[Modules complete in this genome]
* C1-unit interconversion, prokaryotes (M00140)
